Organism: Utricularia gibba
Source: MapMan bin assignment (PLAZA 5.0)

Genes assigned to this bin (1):
- unitig_46.g17937

MapMan bin: Protein biosynthesis > organelle machinery > plastidial ribosome > large ribosomal subunit proteome > component psRPL31
Identifier: 17.7.2.1.26
Parent bin: Protein biosynthesis > organelle machinery > plastidial ribosome > large ribosomal subunit proteome
